Dimethylallyl diphosphate biosynthesis in Labedella endophytica

Class: Isoprenoid biosynthesis. Proteins placed by automatic annotation (unreviewed entries).

Sub-pathway: dimethylallyl diphosphate from (2E)-4-hydroxy-3-methylbutenyl diphosphate
Step 1 of 1: 4-hydroxy-3-methylbut-2-enyl diphosphate reductase (EC 1.17.7.4). Genes: ispH (ELQ94_12930, A0A3S1CQU2)
  dimethylallyl diphosphate + 2 oxidized [2Fe-2S]-[ferredoxin] + H2O = (2E)-4-hydroxy-3-methylbut-2-enyl diphosphate + 2 reduced [2Fe-2S]-[ferredoxin] + 2 H(+) [RHEA:24825]
  isopentenyl diphosphate + 2 oxidized [2Fe-2S]-[ferredoxin] + H2O = (2E)-4-hydroxy-3-methylbut-2-enyl diphosphate + 2 reduced [2Fe-2S]-[ferredoxin] + 2 H(+) [RHEA:24488]

Sub-pathway: dimethylallyl diphosphate from isopentenyl diphosphate
Step 1 of 1: isopentenyl-diphosphate Delta-isomerase (EC 5.3.3.2). Genes: idi (ELQ94_09580, A0A433JU51)
  isopentenyl diphosphate = dimethylallyl diphosphate [RHEA:23284]
